Organism: Homo sapiens

Predicted complexes listed under this subunit:
1. TTBK1, TTBK2, [this subunit] [hu.MAP3]
2. MAPRE2, RNF175, GAS2L2, [this subunit] [hu.MAP3]

Subunit: MAPRE3